A KEGG organism pathway
Organism: Enterococcus casseliflavus (Prokaryotes > Bacteria > Bacilli > Enterococcus)
Derived from the reference map by orthology, which does not show that the pathway is active here.

Reaction sequence 1 (genes listed for only part of it)
1) Malonyl-[acyl-carrier protein] => Malonyl-[acp] methyl ester. Reaction R09543. No gene is listed for this step.
2) Malonyl-[acp] methyl ester => 3-Ketoglutaryl-[acp] methyl ester. Malonyl-[acp] methyl ester + Malonyl-[acyl-carrier protein] <=> 3-Ketoglutaryl-[acp] methyl ester + CO2 + Acyl-carrier protein (R10115, EC 2.3.1.179). Catalysed by 3-oxoacyl-[acyl-carrier-protein] synthase II: ECBG_00763.
3) 3-Ketoglutaryl-[acp] methyl ester => 3-Hydroxyglutaryl-[acp] methyl ester. 3-Ketoglutaryl-[acp] methyl ester + NADPH + H+ <=> 3-Hydroxyglutaryl-[acp] methyl ester + NADP+ (R10116, EC 1.1.1.100). Catalysed by 3-oxoacyl-[acyl-carrier protein] reductase: ECBG_00762, ECBG_01447.
4) 3-Hydroxyglutaryl-[acp] methyl ester => Enoylglutaryl-[acp] methyl ester. 3-Hydroxyglutaryl-[acp] methyl ester <=> Enoylglutaryl-[acp] methyl ester + H2O (R10117, EC 4.2.1.59). Catalysed by 3-hydroxyacyl-[acyl-carrier-protein] dehydratase: ECBG_00765, ECBG_01054.
5) Enoylglutaryl-[acp] methyl ester => Glutaryl-[acp] methyl ester. Enoylglutaryl-[acp] methyl ester + NADPH + H+ <=> Glutaryl-[acp] methyl ester + NADP+ (R10118, EC 1.3.1.10). Catalysed by enoyl-[acyl-carrier protein] reductase I: ECBG_01055.
6) Glutaryl-[acp] methyl ester => 3-Ketopimeloyl-[acp] methyl ester. Glutaryl-[acp] methyl ester + Malonyl-[acyl-carrier protein] <=> 3-Ketopimeloyl-[acp] methyl ester + CO2 + Acyl-carrier protein (R10119, EC 2.3.1.179). Catalysed by 3-oxoacyl-[acyl-carrier-protein] synthase II: ECBG_00763.
7) 3-Ketopimeloyl-[acp] methyl ester => 3-Hydroxypimeloyl-[acp] methyl ester. 3-Ketopimeloyl-[acp] methyl ester + NADPH + H+ <=> 3-Hydroxypimeloyl-[acp] methyl ester + NADP+ (R10120, EC 1.1.1.100). Catalysed by 3-oxoacyl-[acyl-carrier protein] reductase: ECBG_00762, ECBG_01447.
8) 3-Hydroxypimeloyl-[acp] methyl ester => Enoylpimeloyl-[acp] methyl ester. 3-Hydroxypimeloyl-[acp] methyl ester <=> Enoylpimeloyl-[acp] methyl ester + H2O (R10121, EC 4.2.1.59). Catalysed by 3-hydroxyacyl-[acyl-carrier-protein] dehydratase: ECBG_00765, ECBG_01054.
9) Enoylpimeloyl-[acp] methyl ester => Pimeloyl-[acyl-carrier protein] methyl ester. Enoylpimeloyl-[acp] methyl ester + NADPH + H+ <=> Pimeloyl-[acyl-carrier protein] methyl ester + NADP+ (R10122, EC 1.3.1.10). Catalysed by enoyl-[acyl-carrier protein] reductase I: ECBG_01055.
10) Pimeloyl-[acyl-carrier protein] methyl ester => Pimeloyl-[acyl-carrier protein]. Reaction R09725. No gene is listed for this step.

Further reactions
Biotin => Biotinyl-5'-AMP. ATP + Biotin <=> Diphosphate + Biotinyl-5'-AMP (R01074, EC 6.3.4.15). Catalysed by BirA family transcriptional regulator, biotin operon repressor / biotin---[acetyl-CoA-carboxylase] ligase: ECBG_03006.
Biotinyl-5'-AMP => Holo-[carboxylase]. Biotinyl-5'-AMP + Apo-[carboxylase] <=> AMP + Holo-[carboxylase] (R05145, EC 6.3.4.15). Catalysed by BirA family transcriptional regulator, biotin operon repressor / biotin---[acetyl-CoA-carboxylase] ligase: ECBG_03006.

This pathway is Biotin metabolism - Enterococcus casseliflavus.
KEGG pathway ecas00780
Class: Metabolism > Metabolism of cofactors and vitamins
